One subsystem of Aeromonas_bestiarum_S27_bc27_testmultiplegenomes (TheMEMOLab/SalmonMicrobialGenomeAtlas_SMGA), a genome-scale metabolic model of Aeromonas bestiarum: 7 reactions and 10 genes.
The model file names no subsystems; reactions are grouped by the subsystem or pathway that their identifiers have in BiGG, VMH, KEGG or MetaCyc, so a group may be only a fragment of its pathway.

1. carbonate hydro lyase carbon dioxide forming, EC 4.2.1.1
   H+ + Bicarbonate ⇌ H2O + CO2  (cytosol)
   Genes: Aeromonas_bestiarum_S27_bc27__testmultiplegenomes.RAST.CDS.2798 or Aeromonas_bestiarum_S27_bc27__testmultiplegenomes.RAST.CDS.2186

2. ammonia NAD plus oxidoreductase, EC 1.7.1.10, 1.7.99.1
   H2O + Ammonium + Nicotinamide adenine dinucleotide ⇌ 2 H+ + Nicotinamide adenine dinucleotide - reduced + hdxlamn  (cytosol)
   Genes: Aeromonas_bestiarum_S27_bc27__testmultiplegenomes.RAST.CDS.1965

3. nitrous oxide NAD plus oxidoreductase, EC 1.7.1.14
   H+ + Nicotinamide adenine dinucleotide - reduced + 2 Nitric oxide → H2O + Nicotinamide adenine dinucleotide + Nitrous oxide  (cytosol)
   Genes: Aeromonas_bestiarum_S27_bc27__testmultiplegenomes.RAST.CDS.3176

4. ammonia ferricytochrome c oxidoreductase, EC 1.7.2.2
   2 H2O + 6 Ferricytochrome c-553 + Ammonium ⇌ 8 H+ + 6 Ferrocytochrome c-553 + Nitrite  (cytosol)
   Genes: Aeromonas_bestiarum_S27_bc27__testmultiplegenomes.RAST.CDS.460

5. NIRBD RXNc, EC 1.6.6.-, 1.7.1.15, 1.7.1.4
   5 H+ + 3 Nicotinamide adenine dinucleotide - reduced + Nitrite → 2 H2O + Ammonium + 3 Nicotinamide adenine dinucleotide  (cytosol)
   Genes: (Aeromonas_bestiarum_S27_bc27__testmultiplegenomes.RAST.CDS.3303 or Aeromonas_bestiarum_S27_bc27__testmultiplegenomes.RAST.CDS.2190) and (Aeromonas_bestiarum_S27_bc27__testmultiplegenomes.RAST.CDS.3302 or Aeromonas_bestiarum_S27_bc27__testmultiplegenomes.RAST.CDS.2189) and Aeromonas_bestiarum_S27_bc27__testmultiplegenomes.RAST.CDS.2196

6. Nitrite reductase NADPH, EC 1.7.1.4
   5 H+ + 3 Nicotinamide adenine dinucleotide phosphate - reduced + Nitrite → 2 H2O + Ammonium + 3 Nicotinamide adenine dinucleotide phosphate  (cytosol)
   Genes: (Aeromonas_bestiarum_S27_bc27__testmultiplegenomes.RAST.CDS.3302 or Aeromonas_bestiarum_S27_bc27__testmultiplegenomes.RAST.CDS.2189) or (Aeromonas_bestiarum_S27_bc27__testmultiplegenomes.RAST.CDS.2190 or Aeromonas_bestiarum_S27_bc27__testmultiplegenomes.RAST.CDS.3303)

7. carbamate hydro lyase, EC 3.5.1.110, 4.2.1.104
   2 H+ + cbmt → CO2 + Ammonium  (cytosol)
   Genes: unknown gene

Genes: Aeromonas_bestiarum_S27_bc27__testmultiplegenomes.RAST.CDS.2798, Aeromonas_bestiarum_S27_bc27__testmultiplegenomes.RAST.CDS.2186, Aeromonas_bestiarum_S27_bc27__testmultiplegenomes.RAST.CDS.1965, Aeromonas_bestiarum_S27_bc27__testmultiplegenomes.RAST.CDS.3303, Aeromonas_bestiarum_S27_bc27__testmultiplegenomes.RAST.CDS.2190, Aeromonas_bestiarum_S27_bc27__testmultiplegenomes.RAST.CDS.3302, Aeromonas_bestiarum_S27_bc27__testmultiplegenomes.RAST.CDS.2189, Aeromonas_bestiarum_S27_bc27__testmultiplegenomes.RAST.CDS.2196, Aeromonas_bestiarum_S27_bc27__testmultiplegenomes.RAST.CDS.3176, Aeromonas_bestiarum_S27_bc27__testmultiplegenomes.RAST.CDS.460

Subsystem: Nitrogen metabolism